AMP biosynthesis via de novo pathway in Melghirimyces profundicolus

Class: Purine metabolism. Proteins placed by automatic annotation (unreviewed entries).

Sub-pathway: AMP from IMP
Step 1 of 2: adenylosuccinate synthase (EC 6.3.4.4). Genes: purA (C8P63_10529, A0A2T6C276)
  IMP + L-aspartate + GTP = N(6)-(1,2-dicarboxyethyl)-AMP + GDP + phosphate + 2 H(+) [RHEA:15753]
Step 2 of 2: adenylosuccinate lyase (EC 4.3.2.2). Genes: C8P63_1366 (A0A2T6B3J3)
  N(6)-(1,2-dicarboxyethyl)-AMP = fumarate + AMP [RHEA:16853]
  (2S)-2-[5-amino-1-(5-phospho-beta-D-ribosyl)imidazole-4-carboxamido]succinate = 5-amino-1-(5-phospho-beta-D-ribosyl)imidazole-4-carboxamide + fumarate [RHEA:23920]
